xylogalacturonan biosynthesis

Organism: Zea mays M37W
Source: MaizeGDB_E2P2_M37W E2P2 pathway table (computationally predicted pathway/genome database)

Reaction steps:
1. a homogalacturonan + UDP-α-D-xylose => a xylogalacturonan + UDP + H+ (EC 2.4.2.41; RXN-9589)
   enzyme: xylogalacturonan beta-1,3-xylosyltransferase, encoded by Zm00032ab000800, Zm00032ab016010, Zm00032ab034890, Zm00032ab039010, Zm00032ab042010, Zm00032ab042830, Zm00032ab078990, Zm00032ab087520, Zm00032ab146630, Zm00032ab146670, Zm00032ab146710, Zm00032ab147110, Zm00032ab151500, Zm00032ab154110, Zm00032ab163340, Zm00032ab168650, Zm00032ab213780, Zm00032ab221570, Zm00032ab224780, Zm00032ab242620, Zm00032ab255290, Zm00032ab283080, Zm00032ab307690, Zm00032ab307700, Zm00032ab310940, Zm00032ab315070, Zm00032ab339620, Zm00032ab349520, Zm00032ab358330, Zm00032ab379970, Zm00032ab380010, Zm00032ab391040, Zm00032ab412350, Zm00032ab421430, Zm00032ab422740, Zm00032ab453230

Genes (36): Zm00032ab000800, Zm00032ab016010, Zm00032ab034890, Zm00032ab039010, Zm00032ab042010, Zm00032ab042830, Zm00032ab078990, Zm00032ab087520, Zm00032ab146630, Zm00032ab146670, Zm00032ab146710, Zm00032ab147110, Zm00032ab151500, Zm00032ab154110, Zm00032ab163340, Zm00032ab168650, Zm00032ab213780, Zm00032ab221570, Zm00032ab224780, Zm00032ab242620, Zm00032ab255290, Zm00032ab283080, Zm00032ab307690, Zm00032ab307700, Zm00032ab310940, Zm00032ab315070, Zm00032ab339620, Zm00032ab349520, Zm00032ab358330, Zm00032ab379970, Zm00032ab380010, Zm00032ab391040, Zm00032ab412350, Zm00032ab421430, Zm00032ab422740, Zm00032ab453230

Identifier: PWY-5980
Pathway class: Primary Cell Wall; Polysaccharide Biosynthesis
Evidence in the reference record: computational

Summary (from the reference record of this pathway):
Pectin is one of the major components of the primary cell wall of plants composed of four structurally distinct poly saccharides namely homogalacturonan (HG), rhamnogalcturonan I (RG-I), rhamnogalacturonan II (RG-II) and Xylogalacturonan (XGA). Although all the four components appear to be present in all cells but their relative abundance and structural details differ between cell types and species [PMID 17827695]. Golgi vesicles are the site of pectin biosynthesis and its structural complexity indicates that a large number of enzymes must be involved in the process. Glycosyltransferases (GT) and decorating enzymes such as methyltransferases, acetyltransferases and feruloyltransferases are involved in the biosynthetic process. Evidence indicate a role for pectin in plant growth, development, morphogenesis, defense, cell adhesion, wall structure, signaling, cell expansion, wall porosity, binding of ions, growth factors and enzymes, pollen tube growth, seed hydration, leaf abscission, and fruit development [PMID 15377216][PMID 11554482]. Pectin is also used in the food and cosmetic industries. Pectin has been shown to have several positive effects on human health [PMID 17513886]. Xylogalacturonan Xylogalacturonan (XGA) is a substituted homogalacturonan (HG). In XGA, the α-1,4-linked galacturonic acid backbone is substituted at O-3 with a β linked xylose. Occasionally the xylose is further substituted at O-4 with an additional β linked xylose. The HG backbone is partially methylesterified at the C-6 carboxyl, may be O-acetylated at O-2 or O-3. Although XGA has been reported to be abundant in reproductive tissues of many plants recently also been shown to be present in vegetative tissues of Arabidopsis [PMID 17336350].
